Organism: Flavobacterium fryxellicola. Proteins placed by automatic annotation (unreviewed entries).

Sub-pathway: 2-hydroxy-3-oxobutyl phosphate from D-ribulose 5-phosphate
Step 1 of 1: 3,4-dihydroxy-2-butanone-4-phosphate synthase (EC 4.1.99.12). Genes: ribB (FBFR_03615, A0A167YG82)
  D-ribulose 5-phosphate = (2S)-2-hydroxy-3-oxobutyl phosphate + formate + H(+) [RHEA:18457]

Sub-pathway: 5-amino-6-(D-ribitylamino)uracil from GTP
Step 2 of 4: diaminohydroxyphosphoribosylaminopyrimidine deaminase (EC 3.5.4.26); 5-amino-6-(5-phosphoribosylamino)uracil reductase (EC 1.1.1.193). Genes: FBFR_11300 (A0A167WHU4)
  2,5-diamino-6-hydroxy-4-(5-phosphoribosylamino)-pyrimidine + H2O + H(+) = 5-amino-6-(5-phospho-D-ribosylamino)uracil + NH4(+) [RHEA:21868]
  5-amino-6-(5-phospho-D-ribitylamino)uracil + NADP(+) = 5-amino-6-(5-phospho-D-ribosylamino)uracil + NADPH + H(+) [RHEA:17845]

Sub-pathway: riboflavin from 2-hydroxy-3-oxobutyl phosphate and 5-amino-6-(D-ribitylamino)uracil
Step 1 of 2: 6,7-dimethyl-8-ribityllumazine synthase (EC 2.5.1.78). Genes: ribH (FBFR_13075, A0A162NZM9)
  (2S)-2-hydroxy-3-oxobutyl phosphate + 5-amino-6-(D-ribitylamino)uracil = 6,7-dimethyl-8-(1-D-ribityl)lumazine + phosphate + 2 H2O + H(+) [RHEA:26152]

Pathway: riboflavin biosynthesis (cofactor biosynthesis) in Flavobacterium fryxellicola.
